Pathway: Biosynthesis of unsaturated fatty acids - Capra hircus (goat)
KEGG pathway chx01040
Organism: Capra hircus (goat) (Eukaryotes > Animals > Mammals > Artiodactyla)
Genes are placed on KEGG's reference pathway by orthology. The organism may not use every step.
Class: Metabolism > Lipid metabolism

## beta-Oxidation, peroxisome, VLCFA (module M00861, complete in this genome)
Step 1: (6Z,9Z,12Z,15Z,18Z,21Z)-Tetracosahexaenoyl-CoA => (2E,6Z,9Z,12Z,15Z,18Z,21Z)-Tetracosaheptaenoyl-CoA. (6Z,9Z,12Z,15Z,18Z,21Z)-Tetracosahexaenoyl-CoA + Oxygen <=> (2E,6Z,9Z,12Z,15Z,18Z,21Z)-Tetracosaheptaenoyl-CoA + Hydrogen peroxide (R07934, EC 1.3.3.6). Catalysed by acyl-CoA oxidase: ACOX1 (102170734), ACOX3 (102177788).
Step 2: (2E,6Z,9Z,12Z,15Z,18Z,21Z)-Tetracosaheptaenoyl-CoA => (3R,6Z,9Z,12Z,15Z,18Z,21Z)-3-Hydroxytetracosahexaenoyl-CoA. (3R,6Z,9Z,12Z,15Z,18Z,21Z)-3-Hydroxytetracosahexaenoyl-CoA <=> (2E,6Z,9Z,12Z,15Z,18Z,21Z)-Tetracosaheptaenoyl-CoA + H2O (R07935, EC 4.2.1.119). Catalysed by (3R)-3-hydroxyacyl-CoA dehydrogenase / 3a,7a,12a-trihydroxy-5b-cholest-24-enoyl-CoA hydratase / enoyl-CoA hydratase 2: HSD17B4 (102172142).
Step 3: (3R,6Z,9Z,12Z,15Z,18Z,21Z)-3-Hydroxytetracosahexaenoyl-CoA => (6Z,9Z,12Z,15Z,18Z,21Z)-3-Oxotetracosahexaenoyl-CoA. (3R,6Z,9Z,12Z,15Z,18Z,21Z)-3-Hydroxytetracosahexaenoyl-CoA + NAD+ <=> (6Z,9Z,12Z,15Z,18Z,21Z)-3-Oxotetracosahexaenoyl-CoA + NADH + H+ (R07936, EC 1.1.1.-). Catalysed by (3R)-3-hydroxyacyl-CoA dehydrogenase / 3a,7a,12a-trihydroxy-5b-cholest-24-enoyl-CoA hydratase / enoyl-CoA hydratase 2: HSD17B4.
Step 4: (6Z,9Z,12Z,15Z,18Z,21Z)-3-Oxotetracosahexaenoyl-CoA => (4Z,7Z,10Z,13Z,16Z,19Z)-Docosahexaenoyl-CoA. (4Z,7Z,10Z,13Z,16Z,19Z)-Docosahexaenoyl-CoA + Acetyl-CoA <=> CoA + (6Z,9Z,12Z,15Z,18Z,21Z)-3-Oxotetracosahexaenoyl-CoA (R07937, EC 2.3.1.16, 2.3.1.176). Catalysed by acetyl-CoA acyltransferase 1: ACAA1 (102184764); sterol carrier protein 2: SCP2 (102182369).
Step 5: New starting compound: (6Z,9Z,12Z,15Z,18Z)-Tetracosapentaenoyl-CoA => (2E,6Z,9Z,12Z,15Z,18Z)-Tetracosahexaenoyl-CoA. (6Z,9Z,12Z,15Z,18Z)-Tetracosapentaenoyl-CoA + Oxygen <=> (2E,6Z,9Z,12Z,15Z,18Z)-Tetracosahexaenoyl-CoA + Hydrogen peroxide (R07950, EC 1.3.3.6). Catalysed by acyl-CoA oxidase: ACOX1, ACOX3.
Step 6: (2E,6Z,9Z,12Z,15Z,18Z)-Tetracosahexaenoyl-CoA => (3R,6Z,9Z,12Z,15Z,18Z)-3-Hydroxytetracosapentaenoyl-CoA. (3R,6Z,9Z,12Z,15Z,18Z)-3-Hydroxytetracosapentaenoyl-CoA <=> (2E,6Z,9Z,12Z,15Z,18Z)-Tetracosahexaenoyl-CoA + H2O (R07951, EC 4.2.1.119). Catalysed by (3R)-3-hydroxyacyl-CoA dehydrogenase / 3a,7a,12a-trihydroxy-5b-cholest-24-enoyl-CoA hydratase / enoyl-CoA hydratase 2: HSD17B4.
Step 7: (3R,6Z,9Z,12Z,15Z,18Z)-3-Hydroxytetracosapentaenoyl-CoA => (6Z,9Z,12Z,15Z,18Z)-3-Oxotetracosapentaenoyl-CoA. (3R,6Z,9Z,12Z,15Z,18Z)-3-Hydroxytetracosapentaenoyl-CoA + NAD+ <=> (6Z,9Z,12Z,15Z,18Z)-3-Oxotetracosapentaenoyl-CoA + NADH + H+ (R07952, EC 1.1.1.-). Catalysed by (3R)-3-hydroxyacyl-CoA dehydrogenase / 3a,7a,12a-trihydroxy-5b-cholest-24-enoyl-CoA hydratase / enoyl-CoA hydratase 2: HSD17B4.
Step 8: (6Z,9Z,12Z,15Z,18Z)-3-Oxotetracosapentaenoyl-CoA => (4Z,7Z,10Z,13Z,16Z)-Docosapentaenoyl-CoA. (4Z,7Z,10Z,13Z,16Z)-Docosapentaenoyl-CoA + Acetyl-CoA <=> CoA + (6Z,9Z,12Z,15Z,18Z)-3-Oxotetracosapentaenoyl-CoA (R07953, EC 2.3.1.16, 2.3.1.176). Catalysed by acetyl-CoA acyltransferase 1: ACAA1; sterol carrier protein 2: SCP2.

## Further reactions
* (4Z,7Z,10Z,13Z,16Z,19Z)-Docosahexaenoyl-CoA => (4Z,7Z,10Z,13Z,16Z,19Z)-Docosahexaenoic acid. (4Z,7Z,10Z,13Z,16Z,19Z)-Docosahexaenoyl-CoA + H2O <=> CoA + (4Z,7Z,10Z,13Z,16Z,19Z)-Docosahexaenoic acid (R08180, EC 3.1.2.2). Catalysed by acyl-coenzyme A thioesterase 1/2/4: 102181962, 102182233, 102184912.
* Palmitoyl-CoA => Hexadecanoic acid. Palmitoyl-CoA + H2O <=> CoA + Hexadecanoic acid (R01274, EC 3.1.2.2). Catalysed by acyl-coenzyme A thioesterase 1/2/4: 102181962, 102182233, 102184912; acyl-coenzyme A thioesterase 7: ACOT7 (102180523).
* Palmitoyl-CoA => 3-Oxostearoyl-CoA + CO2 + CoA. Malonyl-CoA + Palmitoyl-CoA <=> 3-Oxostearoyl-CoA + CoA + CO2 (R07758, EC 2.3.1.199). Catalysed by elongation of very long chain fatty acids protein 6: ELOVL6 (102181762).
* 3-Oxostearoyl-CoA + NADPH + H+ => NADP+ + 3-Hydroxyoctadecanoyl-CoA. 3-Oxostearoyl-CoA + NADPH + H+ <=> 3-Hydroxyoctadecanoyl-CoA + NADP+ (R07759, EC 1.1.1.330). Catalysed by 17beta-estradiol 17-dehydrogenase / very-long-chain 3-oxoacyl-CoA reductase: 102169696, HSD17B12 (102186887).
* 3-Hydroxyoctadecanoyl-CoA => (2E)-Octadecenoyl-CoA. 3-Hydroxyoctadecanoyl-CoA <=> (2E)-Octadecenoyl-CoA + H2O (R07760, EC 4.2.1.134). Catalysed by very-long-chain (3R)-3-hydroxyacyl-CoA dehydratase: HACD4 (102170231), HACD1 (102183078), HACD3 (102186599), HACD2 (102190073).
* NADPH + H+ + (2E)-Octadecenoyl-CoA => Stearoyl-CoA. (2E)-Octadecenoyl-CoA + NADPH + H+ <=> Stearoyl-CoA + NADP+ (R07761, EC 1.3.1.93). Catalysed by very-long-chain enoyl-CoA reductase: TECR (102187120).
* Stearoyl-CoA => Oleoyl-CoA. Stearoyl-CoA + 2 Ferrocytochrome b5 + Oxygen + 2 H+ <=> Oleoyl-CoA + 2 Ferricytochrome b5 + 2 H2O (R02222, EC 1.14.19.1). Catalysed by stearoyl-CoA desaturase (Delta-9 desaturase): SCD (100860763), SCD5 (102175106).
* Oleoyl-CoA => (9Z)-Octadecenoic acid. Oleoyl-CoA + H2O <=> CoA + (9Z)-Octadecenoic acid (R08176, EC 3.1.2.2). Catalysed by acyl-coenzyme A thioesterase 1/2/4: 102181962, 102182233, 102184912; acyl-coenzyme A thioesterase 7: ACOT7.
* Linoleoyl-CoA => gamma-Linolenoyl-CoA. Linoleoyl-CoA + 2 Ferrocytochrome b5 + Oxygen + 2 H+ <=> gamma-Linolenoyl-CoA + 2 Ferricytochrome b5 + 2 H2O (R03814, EC 1.14.19.3). Catalysed by acyl-CoA 6-desaturase (Delta-6 desaturase): 100861212, FADS2 (102171133).
* gamma-Linolenoyl-CoA => (6Z,9Z,12Z)-Octadecatrienoic acid. gamma-Linolenoyl-CoA + H2O <=> CoA + (6Z,9Z,12Z)-Octadecatrienoic acid (R08181, EC 3.1.2.2). Catalysed by acyl-coenzyme A thioesterase 1/2/4: 102181962, 102182233, 102184912; acyl-coenzyme A thioesterase 7: ACOT7.
* Linoleoyl-CoA => Linoleate. Linoleoyl-CoA + H2O <=> CoA + Linoleate (R08177, EC 3.1.2.2). Catalysed by acyl-coenzyme A thioesterase 1/2/4: 102181962, 102182233, 102184912; acyl-coenzyme A thioesterase 7: ACOT7.
* (9Z,12Z,15Z)-Octadecatrienoyl-CoA => (6Z,9Z,12Z,15Z)-Octadecatetraenoyl-CoA. (9Z,12Z,15Z)-Octadecatrienoyl-CoA + 2 Ferrocytochrome b5 + Oxygen + 2 H+ <=> (6Z,9Z,12Z,15Z)-Octadecatetraenoyl-CoA + 2 Ferricytochrome b5 + 2 H2O (R07933, EC 1.14.19.3). Catalysed by acyl-CoA 6-desaturase (Delta-6 desaturase): 100861212, FADS2.
* (9Z,12Z,15Z)-Octadecatrienoyl-CoA => (9Z,12Z,15Z)-Octadecatrienoic acid. (9Z,12Z,15Z)-Octadecatrienoyl-CoA + H2O <=> CoA + (9Z,12Z,15Z)-Octadecatrienoic acid (R08178, EC 3.1.2.2). Catalysed by acyl-coenzyme A thioesterase 1/2/4: 102181962, 102182233, 102184912; acyl-coenzyme A thioesterase 7: ACOT7.
* Oleoyl-CoA => (6Z,9Z)-Octadecadienoyl-CoA. Oleoyl-CoA + 2 Ferrocytochrome b5 + Oxygen + 2 H+ <=> (6Z,9Z)-Octadecadienoyl-CoA + 2 Ferricytochrome b5 + 2 H2O (R12167, EC 1.14.19.3). Catalysed by acyl-CoA 6-desaturase (Delta-6 desaturase): 100861212, FADS2.
* Stearoyl-CoA => Octadecanoic acid. Stearoyl-CoA + H2O <=> CoA + Octadecanoic acid (R08174, EC 3.1.2.2). Catalysed by acyl-coenzyme A thioesterase 1/2/4: 102181962, 102182233, 102184912; acyl-coenzyme A thioesterase 7: ACOT7.
* Eicosanoyl-CoA => Icosanoic acid. Eicosanoyl-CoA + H2O <=> CoA + Icosanoic acid (R08175, EC 3.1.2.2). Catalysed by acyl-coenzyme A thioesterase 1/2/4: 102181962, 102182233, 102184912.
* (9Z,12Z,15Z,18Z,21Z)-Tetracosapentaenoyl-CoA => (6Z,9Z,12Z,15Z,18Z,21Z)-Tetracosahexaenoyl-CoA. (9Z,12Z,15Z,18Z,21Z)-Tetracosapentaenoyl-CoA + 2 Ferrocytochrome b5 + Oxygen + 2 H+ <=> (6Z,9Z,12Z,15Z,18Z,21Z)-Tetracosahexaenoyl-CoA + 2 Ferricytochrome b5 + 2 H2O (R11110, EC 1.14.19.3). Catalysed by acyl-CoA 6-desaturase (Delta-6 desaturase): 100861212, FADS2.
* (9Z,12Z,15Z,18Z)-Tetracosatetraenoyl-CoA => (6Z,9Z,12Z,15Z,18Z)-Tetracosapentaenoyl-CoA. (9Z,12Z,15Z,18Z)-Tetracosatetraenoyl-CoA + 2 Ferrocytochrome b5 + Oxygen + 2 H+ <=> (6Z,9Z,12Z,15Z,18Z)-Tetracosapentaenoyl-CoA + 2 Ferricytochrome b5 + 2 H2O (R11111, EC 1.14.19.3). Catalysed by acyl-CoA 6-desaturase (Delta-6 desaturase): 100861212, FADS2.
* Icosenoyl-CoA => (8Z,11Z)-Icosadienoyl-CoA. Icosenoyl-CoA + 2 Ferrocytochrome b5 + Oxygen + 2 H+ <=> (8Z,11Z)-Icosadienoyl-CoA + 2 Ferricytochrome b5 + 2 H2O (R12168, EC 1.14.19.3). Catalysed by acyl-CoA 6-desaturase (Delta-6 desaturase): 100861212, FADS2.
* (8Z,11Z)-Icosadienoyl-CoA => (5Z,8Z,11Z)-Icosatrienoyl-CoA. (8Z,11Z)-Icosadienoyl-CoA + 2 Ferrocytochrome b5 + Oxygen + 2 H+ <=> (5Z,8Z,11Z)-Icosatrienoyl-CoA + 2 Ferricytochrome b5 + 2 H2O (R12169, EC 1.14.19.44). Catalysed by acyl-CoA (8-3)-desaturase (Delta-5 desaturase): FADS1 (102178247).
* (11Z,14Z,17Z)-Icosatrienoyl-CoA => (8Z,11Z,14Z,17Z)-Icosatetraenoyl-CoA. (11Z,14Z,17Z)-Icosatrienoyl-CoA + 2 Ferrocytochrome b5 + Oxygen + 2 H+ <=> (8Z,11Z,14Z,17Z)-Icosatetraenoyl-CoA + 2 Ferricytochrome b5 + 2 H2O (R12170, EC 1.14.19.3). Catalysed by acyl-CoA 6-desaturase (Delta-6 desaturase): 100861212, FADS2.
* (8Z,11Z,14Z,17Z)-Icosatetraenoyl-CoA => (5Z,8Z,11Z,14Z,17Z)-Icosapentaenoyl-CoA. (8Z,11Z,14Z,17Z)-Icosatetraenoyl-CoA + 2 Ferrocytochrome b5 + Oxygen + 2 H+ <=> (5Z,8Z,11Z,14Z,17Z)-Icosapentaenoyl-CoA + 2 Ferricytochrome b5 + 2 H2O (R11060, EC 1.14.19.44). Catalysed by acyl-CoA (8-3)-desaturase (Delta-5 desaturase): FADS1.
* (5Z,8Z,11Z,14Z,17Z)-Icosapentaenoyl-CoA => (5Z,8Z,11Z,14Z,17Z)-Icosapentaenoic acid. (5Z,8Z,11Z,14Z,17Z)-Icosapentaenoyl-CoA + H2O <=> CoA + (5Z,8Z,11Z,14Z,17Z)-Icosapentaenoic acid (R08179, EC 3.1.2.2). Catalysed by acyl-coenzyme A thioesterase 1/2/4: 102181962, 102182233, 102184912.
* (11Z,14Z)-Icosadienoyl-CoA => 8,11,14-Eicosatrienoyl-CoA. (11Z,14Z)-Icosadienoyl-CoA + 2 Ferrocytochrome b5 + Oxygen + 2 H+ <=> 8,11,14-Eicosatrienoyl-CoA + 2 Ferricytochrome b5 + 2 H2O (R12171, EC 1.14.19.3). Catalysed by acyl-CoA 6-desaturase (Delta-6 desaturase): 100861212, FADS2.
* 8,11,14-Eicosatrienoyl-CoA => Dihomo-gamma-linolenate. 8,11,14-Eicosatrienoyl-CoA + H2O <=> CoA + Dihomo-gamma-linolenate (R08182, EC 3.1.2.2). Catalysed by acyl-coenzyme A thioesterase 1/2/4: 102181962, 102182233, 102184912.
* 8,11,14-Eicosatrienoyl-CoA => Arachidonyl-CoA. 8,11,14-Eicosatrienoyl-CoA + 2 Ferrocytochrome b5 + Oxygen + 2 H+ <=> Arachidonyl-CoA + 2 Ferricytochrome b5 + 2 H2O (R11059, EC 1.14.19.44). Catalysed by acyl-CoA (8-3)-desaturase (Delta-5 desaturase): FADS1.
* Arachidonyl-CoA => Arachidonate. Arachidonyl-CoA + H2O <=> CoA + Arachidonate (R08183, EC 3.1.2.2). Catalysed by acyl-coenzyme A thioesterase 1/2/4: 102181962, 102182233, 102184912.
* Palmitoyl-CoA => Sapienoyl-CoA. Palmitoyl-CoA + 2 Ferrocytochrome b5 + Oxygen + 2 H+ <=> Sapienoyl-CoA + 2 Ferricytochrome b5 + 2 H2O (R12172, EC 1.14.19.3). Catalysed by acyl-CoA 6-desaturase (Delta-6 desaturase): 100861212, FADS2.
* Palmitoyl-CoA => Palmitoleoyl-CoA. Palmitoyl-CoA + 2 Ferrocytochrome b5 + Oxygen + 2 H+ <=> Palmitoleoyl-CoA + 2 Ferricytochrome b5 + 2 H2O (R12173, EC 1.14.19.1). Catalysed by stearoyl-CoA desaturase (Delta-9 desaturase): SCD, SCD5.

## Other genes on the map
* BAAT (102174570): bile acid-CoA:amino acid N-acyltransferase [K00659; EC 2.3.1.65, 3.1.2.27, 3.1.2.2]
* ELOVL2 (102177113): elongation of very long chain fatty acids protein 2 [K10205; EC 2.3.1.199]
* ELOVL5 (100861282): elongation of very long chain fatty acids protein 5 [K10244; EC 2.3.1.199]
* ELOVL1 (102170380): elongation of very long chain fatty acids protein 1 [K10247; EC 2.3.1.199]
* ELOVL3 (102189456): elongation of very long chain fatty acids protein 3 [K10248; EC 2.3.1.199]
* ELOVL4 (102172444): elongation of very long chain fatty acids protein 4 [K10249; EC 2.3.1.199]
* 106502144: LOW QUALITY PROTEIN: elongation of very long chain fatty acids protein 4 [K10249; EC 2.3.1.199]
* ELOVL7 (102182633): elongation of very long chain fatty acids protein 7 [K10250; EC 2.3.1.199]

## Modules complete in this genome
* Fatty acid elongation in endoplasmic reticulum (M00415)
* beta-Oxidation, peroxisome, VLCFA (M00861)
